Organism: Novilysobacter ciconiae. Proteins placed by automatic annotation (unreviewed entries).

Sub-pathway: L-glutamate from L-proline
Step 2 of 2: L-glutamate gamma-semialdehyde dehydrogenase (EC 1.2.1.88); proline dehydrogenase (EC 1.5.5.2). Genes: putA (INQ41_11830, A0A7S6UFE6)
  L-glutamate 5-semialdehyde + NAD(+) + H2O = L-glutamate + NADH + 2 H(+) [RHEA:30235]
  L-proline + a quinone = (S)-1-pyrroline-5-carboxylate + a quinol + H(+) [RHEA:23784]

Pathway: L-proline degradation into L-glutamate (amino-acid degradation) in Novilysobacter ciconiae.
